Organism: Sediminibacterium goheungense. Proteins placed by automatic annotation (unreviewed entries).

Other members. Genes: BC659_2923 (A0A4R6ISC5)

Pathway: UDP-alpha-D-xylose biosynthesis (nucleotide-sugar biosynthesis) in Sediminibacterium goheungense.
